A KEGG organism pathway
Organism: Paraburkholderia terrae (Prokaryotes > Bacteria > Betaproteobacteria > Paraburkholderia)
Projected from a reference pathway through KEGG orthologs, so not all of it need apply to this organism.

Reaction sequence 1
Step 1: D-Galactonate => 2-Dehydro-3-deoxy-D-galactonate. D-Galactonate <=> 2-Dehydro-3-deoxy-D-galactonate + H2O (R03033, EC 4.2.1.6). Catalysed by galactonate dehydratase: C2L65_02180, C2L65_27790.
Step 2: 2-Dehydro-3-deoxy-D-galactonate => 2-Dehydro-3-deoxy-6-phospho-D-galactonate. ATP + 2-Dehydro-3-deoxy-D-galactonate <=> ADP + 2-Dehydro-3-deoxy-6-phospho-D-galactonate (R03387, EC 2.7.1.58). Catalysed by 2-dehydro-3-deoxygalactonokinase: C2L65_13520.
Step 3: 2-Dehydro-3-deoxy-6-phospho-D-galactonate => D-Glyceraldehyde 3-phosphate. 2-Dehydro-3-deoxy-6-phospho-D-galactonate <=> Pyruvate + D-Glyceraldehyde 3-phosphate (R01064, EC 4.1.2.21). Catalysed by 2-dehydro-3-deoxyphosphogalactonate aldolase: C2L65_13515.
Step 4: D-Glyceraldehyde 3-phosphate => 3-Phospho-D-glyceroyl phosphate. D-Glyceraldehyde 3-phosphate + Orthophosphate + NAD+ <=> 3-Phospho-D-glyceroyl phosphate + NADH + H+ (R01061, EC 1.2.1.12). Catalysed by glyceraldehyde 3-phosphate dehydrogenase (phosphorylating): gap (C2L65_13415).
Step 5: 3-Phospho-D-glyceroyl phosphate => 3-Phospho-D-glycerate. ATP + 3-Phospho-D-glycerate <=> ADP + 3-Phospho-D-glyceroyl phosphate (R01512, EC 2.7.2.3). Catalysed by phosphoglycerate kinase: pgk (C2L65_02310).

Reaction sequence 2 (genes listed for only part of it)
Step 1: D-Galactose <=> alpha-D-Galactose (R10619, EC 5.1.3.3). Catalysed by aldose 1-epimerase: C2L65_00540, C2L65_12290, C2L65_13480.
Step 2: alpha-D-Galactose => alpha-D-Galactose 1-phosphate. Reaction R01092. No gene is listed for this step.
Step 3: alpha-D-Galactose 1-phosphate + UDP-glucose <=> UDP-alpha-D-galactose + D-Glucose 1-phosphate. Reaction R00955. No gene is listed for this step.
Step 4: UDP-alpha-D-galactose <=> UDP-glucose. UDP-glucose <=> UDP-alpha-D-galactose (R00291, EC 5.1.3.2). Catalysed by UDP-glucose 4-epimerase: galE (C2L65_11935), C2L65_30090.

Further reactions
- Galactitol => D-Tagatose. Galactitol + NAD+ <=> D-Tagatose + NADH + H+ (R02928, EC 1.1.1.16). Catalysed by galactitol 2-dehydrogenase / sorbitol dehydrogenase: C2L65_02475, C2L65_43935.
- D-Tagatose <=> D-Tagatose 6-phosphate. ATP + D-Tagatose <=> ADP + D-Tagatose 6-phosphate (R02927, EC 2.7.1.101). Catalysed by tagatose kinase: C2L65_43950.
- D-Tagatose 1,6-bisphosphate <=> Glycerone phosphate + D-Glyceraldehyde 3-phosphate (R01069, EC 4.1.2.40). Catalysed by D-tagatose-1,6-bisphosphate aldolase subunit GatZ/KbaZ: C2L65_43945.
- alpha-D-Glucose <=> alpha-D-Glucose 6-phosphate. ATP + alpha-D-Glucose <=> ADP + alpha-D-Glucose 6-phosphate (R01786, EC 2.7.1.2). Catalysed by glucokinase: C2L65_03290.
- Galactan => D-Galactose. Galactan + H2O <=> D-Galactose + Galactan (R01105, EC 3.2.1.23). Catalysed by beta-galactosidase: C2L65_12330, C2L65_33260, C2L65_36725.
- Sucrose => D-Glucose + D-Fructose. Sucrose + H2O <=> D-Fructose + D-Glucose (R00801, EC 3.2.1.20). Catalysed by alpha-glucosidase: C2L65_21930, C2L65_31855.
- D-Glucose 1-phosphate <=> UDP-glucose. UTP + D-Glucose 1-phosphate <=> Diphosphate + UDP-glucose (R00289, EC 2.7.7.9). Catalysed by UTP--glucose-1-phosphate uridylyltransferase: galU (C2L65_04950), galU (C2L65_07910), galU (C2L65_12815).
- D-Glucose 1-phosphate <=> alpha-D-Glucose 6-phosphate (R00959, EC 5.4.2.2). Catalysed by phosphomannomutase / phosphoglucomutase: C2L65_11915.

Compounds on the reference map, across all species
UDP-glucose; D-Glucose; UDP-alpha-D-galactose; D-Fructose 6-phosphate; Sucrose; D-Fructose; D-Glucose 1-phosphate; Glycerone phosphate; Glycerol; D-Glyceraldehyde 3-phosphate; D-Galactose; myo-Inositol; D-Mannose; Lactose; alpha-D-Glucose; alpha-D-Galactose 1-phosphate; Raffinose; D-Glyceraldehyde; alpha-D-Glucose 6-phosphate; D-Sorbitol; D-Tagatose; D-Galactonate; alpha-D-Galactose; D-Tagatose 6-phosphate; D-Galactose 6-phosphate; N-Acetyl-D-galactosamine; 2-Dehydro-3-deoxy-D-galactonate; alpha-D-Galactosyl-(1->3)-1D-myo-inositol; 2-Dehydro-3-deoxy-6-phospho-D-galactonate; Stachyose; Galactitol; D-Galactosamine; D-Galactono-1,5-lactone; D-Galactono-1,4-lactone; UDP-alpha-D-galactofuranose; D-Tagatose 1,6-bisphosphate; Lactose 6'-phosphate; Melibiitol; Epimelibiose; 3-beta-D-Galactosyl-sn-glycerol; Melibiose; D-Gal alpha 1->6D-Gal alpha 1->6D-Glucose; Galactan; Galactitol 1-phosphate; N-Acetyl-D-galactosamine 6-phosphate; D-Galactosamine 6-phosphate; 3,6-Anhydrogalactose; 3,6-Anhydro-D-galactonate

This pathway is Galactose metabolism - Paraburkholderia terrae.
KEGG pathway pter00052
Class: Metabolism > Carbohydrate metabolism

Modules complete in this genome
- Galactonate degradation, De Ley-Doudoroff pathway, galactonate => glycerate-3P (M00552)

Related pathways
- Glycolysis / Gluconeogenesis; Pentose phosphate pathway; Pentose and glucuronate interconversions; Fructose and mannose metabolism; Amino sugar and nucleotide sugar metabolism
